EMBL GEMs Streptococcus himalayensis HTS2: Oxidative Phosphorylation
Organism: Streptococcus himalayensis HTS2
9 reactions and 8 genes.
The model file names no subsystems; reactions are grouped by the subsystem or pathway that their identifiers have in BiGG, VMH, KEGG or MetaCyc, so a group may be only a fragment of its pathway.

1. Calcium transport via ABC system (CA2abc), EC 3.6.3.8
   ATP [cytosol] + H2O [cytosol] + Calcium [extracellular space] -> ADP [cytosol] + Calcium [cytosol] + H+ [cytosol] + Phosphate [cytosol]
   Genes: WP_068993746.1

2. Glycerol-3-phosphate dehydrogenase (ubiquinone-8) (G3PD5)
   Glycerol 3-phosphate + Ubiquinone-8 -> Dihydroxyacetone phosphate + Ubiquinol-8  (cytosol)
   Genes: WP_068989579.1

3. Glycerol-3-phosphate dehydrogenase (menaquinone-8) (G3PD6)
   Glycerol 3-phosphate + Menaquinone 8 -> Dihydroxyacetone phosphate + Menaquinol 8  (cytosol)
   Genes: WP_068989579.1

4. NADPH Quinone Reductase (Ubiquinone-8) (NADPHQR2)
   H+ + NADPH + Ubiquinone-8 -> NADP+ + Ubiquinol-8  (cytosol)
   Genes: WP_068992511.1

5. Pyruvate oxidase (POX)
   H2O + Pyruvate + Ubiquinone-8 -> Acetate + CO2 + Ubiquinol-8  (cytosol)
   Genes: WP_068991324.1

6. QRr
   H+ + NADPH + Ubiquinone -> NADP+ + Ubiquinol  (cytosol)
   Genes: WP_068992511.1

7. Thioredoxin reductase (NADPH) (TRDR), EC 1.8.1.9
   H+ + NADPH + Oxidized thioredoxin -> NADP+ + Reduced thioredoxin  (cytosol)
   Genes: WP_068991018.1 or WP_068992380.1 or WP_068992980.1 or (WP_068990764.1 and WP_068992980.1)

8. Dimethyl sulfoxide reductase (Demethylmenaquinol 8) (DMSOR2e)
   2-Demethylmenaquinol 8 [cytosol] + Dimethyl sulfoxide [extracellular space] -> 2-Demethylmenaquinone 8 [cytosol] + Dimethyl sulfide [extracellular space] + H2O [extracellular space]

9. Glycerol-3-phosphate dehydrogenase (demethylmenaquinone-8) (G3PD7), EC 1.1.99.5
   2-Demethylmenaquinone 8 + Glycerol 3-phosphate -> 2-Demethylmenaquinol 8 + Dihydroxyacetone phosphate  (cytosol)
   Genes: WP_068989579.1

Genes: WP_068993746.1, WP_068989579.1, WP_068992511.1, WP_068991324.1, WP_068991018.1, WP_068992380.1, WP_068992980.1, WP_068990764.1